MapMan bin: External stimuli response > temperature > heat response > transcriptional regulator (HsfA1)
Species: Allium sativum
Database: MapMan bin assignment (PLAZA 5.0)
Identifier: 26.4.2.1
Parent bin: External stimuli response > temperature > heat response

Genes assigned to this bin (1):
- Asa5G00955
